One subsystem of AGORA2 Klebsiella oxytoca JKo3, a genome-scale metabolic model of Klebsiella oxytoca JKo3, version 2.01: 10 reactions and 14 genes.
Reactions are grouped by the subsystem they have in other AGORA2 strains.

reaction | equation | compartment | EC | gene rule | PMID
(S)-3-Hydroxybutanoyl-coa[c] 3-epimerase | (S)-3-hydroxybutanoyl-CoA(4-) <=> (R)-3-hydroxybutanoyl-CoA(4-) | cytoplasm | 5.1.2.3 | Klebsiella_oxytoca_JKo3__.RAST.CDS.198 or Klebsiella_oxytoca_JKo3__.RAST.CDS.4264 | -
Acetyl-CoA:acetoacetyl-CoA transferase, reversible | Acetoacetyl-CoA + Acetate <=> Acetoacetate + Acetyl-CoA | cytoplasm | 2.8.3.8 | Klebsiella_oxytoca_JKo3__.RAST.CDS.4852 and unknown gene | -
acetoin dehydrogenase complex | (R)-Acetoin + CoA + NAD+ <=> Acetaldehyde + Acetyl-CoA + H+ + NADH | cytoplasm | 2.3.1.190 | Klebsiella_oxytoca_JKo3__.RAST.CDS.2816 and Klebsiella_oxytoca_JKo3__.RAST.CDS.2818 and Klebsiella_oxytoca_JKo3__.RAST.CDS.2817 and unknown gene | -
Acetyl-CoA:butyrate-CoA transferase, reversible | Acetate + Butanoyl-CoA <=> Acetyl-CoA + Butyrate | cytoplasm | 2.8.3.8 | unknown gene and Klebsiella_oxytoca_JKo3__.RAST.CDS.4852 | -
acetolactate decarboxylase | (S)-2-Acetolactate + H+ => (R)-Acetoin + CO2 | cytoplasm | 4.1.1.5 | Klebsiella_oxytoca_JKo3__.RAST.CDS.3335 | -
R R butanediol dehydrogenase | R R 2 3 Butanediol + NAD+ <=> (R)-Acetoin + H+ + NADH | cytoplasm | 1.1.1.4 | Klebsiella_oxytoca_JKo3__.RAST.CDS.3337 | -
acyl-CoA dehydrogenase (butanoyl-CoA) | crotonoyl-CoA(4-) + H+ + NADH <=> Butanoyl-CoA + NAD+ | cytoplasm | 1.3.8.1 | Klebsiella_oxytoca_JKo3__.RAST.CDS.995 or Klebsiella_oxytoca_JKo3__.RAST.CDS.3360 | -
malate decarboxylating oxidoreductase (decarboxylating) | D-Malate + NAD+ => CO2 + NADH + Pyruvate | cytoplasm | 1.1.1.83 | Klebsiella_oxytoca_JKo3__.RAST.CDS.2094 and Klebsiella_oxytoca_JKo3__.RAST.CDS.2094 | -
(S,S)-Butane-2,3-diol:NAD+ oxidoreductase | (S,S)-2,3-Butanediol + NAD+ <=> (S)-Acetoin + H+ + NADH | cytoplasm | 1.1.1.76 | Klebsiella_oxytoca_JKo3__.RAST.CDS.4837 | -
succinate-semialdehyde dehydrogenase (NAD), reversible | H2O + NAD+ + Succinic semialdehyde <=> 2 H+ + NADH + Succinate | cytoplasm | 1.2.1.16, 1.2.1.24 | Klebsiella_oxytoca_JKo3__.RAST.CDS.659 or Klebsiella_oxytoca_JKo3__.RAST.CDS.3020 | -

Genes: Klebsiella_oxytoca_JKo3__.RAST.CDS.198, Klebsiella_oxytoca_JKo3__.RAST.CDS.4264, Klebsiella_oxytoca_JKo3__.RAST.CDS.4852, Klebsiella_oxytoca_JKo3__.RAST.CDS.3335, Klebsiella_oxytoca_JKo3__.RAST.CDS.995, Klebsiella_oxytoca_JKo3__.RAST.CDS.3360, Klebsiella_oxytoca_JKo3__.RAST.CDS.2816, Klebsiella_oxytoca_JKo3__.RAST.CDS.2818, Klebsiella_oxytoca_JKo3__.RAST.CDS.2817, Klebsiella_oxytoca_JKo3__.RAST.CDS.3337, Klebsiella_oxytoca_JKo3__.RAST.CDS.2094, Klebsiella_oxytoca_JKo3__.RAST.CDS.4837, Klebsiella_oxytoca_JKo3__.RAST.CDS.659, Klebsiella_oxytoca_JKo3__.RAST.CDS.3020

Subsystem: Butanoate metabolism